2-deoxy-D-ribose 1-phosphate degradation in Mycoplasmopsis gallopavonis

Class: Carbohydrate degradation. Proteins placed by automatic annotation (unreviewed entries).

Sub-pathway: D-glyceraldehyde 3-phosphate and acetaldehyde from 2-deoxy-alpha-D-ribose 1-phosphate
Step 2 of 2: deoxyribose-phosphate aldolase (EC 4.1.2.4). Genes: deoC (NCTC10186_00780, A0A449B0L0)
  2-deoxy-D-ribose 5-phosphate = D-glyceraldehyde 3-phosphate + acetaldehyde [RHEA:12821]
